Pathway: Efferocytosis - Pseudomonas pergaminensis
KEGG pathway ppeg04148
Organism: Pseudomonas pergaminensis (Prokaryotes > Bacteria > other Gammaproteobacteria > Pseudomonas)
Genes are placed on KEGG's reference pathway by orthology. The organism may not use every step.
Only part of this genome's gene assignments is listed here.
Class: Cellular Processes > Transport and catabolism

## Genes
petA (KUA23_04460): ubiquinol-cytochrome c reductase iron-sulfur subunit [K00411; EC 7.1.1.8]
KUA23_04300: type III PLP-dependent enzyme [K01581; EC 4.1.1.17]
